Cell Envelope Biosynthesis in Streptosporangium amethystogenes NRRL B 2639
Subsystem of EMBL GEMs Streptosporangium amethystogenes NRRL B 2639, a genome-scale metabolic model of Streptosporangium amethystogenes NRRL B 2639. It holds 121 reactions and 58 genes.
The model file names no subsystems; reactions are grouped by the subsystem or pathway that their identifiers have in BiGG, VMH, KEGG or MetaCyc, so a group may be only a fragment of its pathway.

- Acetoacetyl-ACP + H+ + Nicotinamide adenine dinucleotide phosphate - reduced <=> (3R)-3-Hydroxyacyl-[acyl-carrier protein] + Nicotinamide adenine dinucleotide phosphate in the cytosol. 3-oxoacyl-[acyl-carrier-protein] reductase (n-C4:0) (EC 1.1.1.100), encoded by WP_030904223.1 or WP_030904333.1 or WP_030912718.1 or WP_030916371.1 or WP_037972082.1 or WP_084195266.1.
- (3R)-3-Hydroxyacyl-[acyl-carrier protein] => But-2-enoyl-[acyl-carrier protein] + H2O in the cytosol. 3-hydroxyacyl-[acyl-carrier-protein] dehydratase (n-C4:0) (EC 4.2.1.58), encoded by WP_030916365.1.
- But-2-enoyl-[acyl-carrier protein] + H+ + Nicotinamide adenine dinucleotide - reduced => Butyryl-ACP (n-C4:0ACP) + Nicotinamide adenine dinucleotide in the cytosol. Enoyl-[acyl-carrier-protein] reductase (NADH) (n-C4:0) (EC 2.3.1.-), encoded by WP_084195063.1.
- Butyryl-ACP (n-C4:0ACP) + H+ + Malonyl-[acyl-carrier protein] => 3-Oxohexanoyl-[acyl-carrier protein] + Acyl carrier protein + CO2 in the cytosol. 3-oxoacyl-[acyl-carrier-protein] synthase (n-C6:0) (EC 2.3.1.86), encoded by WP_030917091.1 or WP_030920152.1 or WP_051751818.1.
- 3-Oxohexanoyl-[acyl-carrier protein] + H+ + Nicotinamide adenine dinucleotide phosphate - reduced <=> (R)-3-Hydroxyhexanoyl-[acyl-carrier protein] + Nicotinamide adenine dinucleotide phosphate in the cytosol. 3-oxoacyl-[acyl-carrier-protein] reductase (n-C6:0) (EC 2.3.1.86), encoded by WP_030904223.1 or WP_030904333.1 or WP_030912718.1 or WP_030916371.1 or WP_037972082.1 or WP_084195266.1.
- (R)-3-Hydroxyhexanoyl-[acyl-carrier protein] => H2O + Trans-Hex-2-enoyl-[acyl-carrier protein] in the cytosol. 3-hydroxyacyl-[acyl-carrier-protein] dehydratase (n-C6:0) (EC 4.2.1.59), encoded by WP_030916365.1.
- H+ + Nicotinamide adenine dinucleotide - reduced + Trans-Hex-2-enoyl-[acyl-carrier protein] => Hexanoyl-ACP (n-C6:0ACP) + Nicotinamide adenine dinucleotide in the cytosol. Enoyl-[acyl-carrier-protein] reductase (NADH) (n-C6:0) (EC 2.3.1.-), encoded by WP_084195063.1.
- H+ + Hexanoyl-ACP (n-C6:0ACP) + Malonyl-[acyl-carrier protein] => 3-Oxooctanoyl-[acyl-carrier protein] + Acyl carrier protein + CO2 in the cytosol. 3-oxoacyl-[acyl-carrier-protein] synthase (n-C8:0) (EC 2.3.1.86), encoded by WP_030917091.1 or WP_030920152.1 or WP_051751818.1.
- 3-Oxooctanoyl-[acyl-carrier protein] + H+ + Nicotinamide adenine dinucleotide phosphate - reduced <=> (R)-3-Hydroxyoctanoyl-[acyl-carrier protein] + Nicotinamide adenine dinucleotide phosphate in the cytosol. 3-oxoacyl-[acyl-carrier-protein] reductase (n-C8:0) (EC 2.3.1.86), encoded by WP_030904223.1 or WP_030904333.1 or WP_030912718.1 or WP_030916371.1 or WP_037972082.1 or WP_084195266.1.
- (R)-3-Hydroxyoctanoyl-[acyl-carrier protein] => H2O + Trans-Oct-2-enoyl-[acyl-carrier protein] in the cytosol. 3-hydroxyacyl-[acyl-carrier-protein] dehydratase (n-C8:0) (EC 4.2.1.59), encoded by WP_030916365.1.
- H+ + Nicotinamide adenine dinucleotide - reduced + Trans-Oct-2-enoyl-[acyl-carrier protein] => Nicotinamide adenine dinucleotide + Octanoyl-ACP (n-C8:0ACP) in the cytosol. Enoyl-[acyl-carrier-protein] reductase (NADH) (n-C8:0) (EC 2.3.1.-), encoded by WP_084195063.1.
- H+ + Malonyl-[acyl-carrier protein] + Octanoyl-ACP (n-C8:0ACP) => 3-Oxodecanoyl-[acyl-carrier protein] + Acyl carrier protein + CO2 in the cytosol. 3-oxoacyl-[acyl-carrier-protein] synthase (n-C10:0) (EC 2.3.1.86), encoded by WP_030917091.1 or WP_030920152.1 or WP_051751818.1.
- 3-Oxodecanoyl-[acyl-carrier protein] + H+ + Nicotinamide adenine dinucleotide phosphate - reduced <=> (R)-3-Hydroxydecanoyl-[acyl-carrier protein] + Nicotinamide adenine dinucleotide phosphate in the cytosol. 3-oxoacyl-[acyl-carrier-protein] reductase (n-C10:0) (EC 2.3.1.86), encoded by WP_030904223.1 or WP_030904333.1 or WP_030912718.1 or WP_030916371.1 or WP_037972082.1 or WP_084195266.1.
- (R)-3-Hydroxydecanoyl-[acyl-carrier protein] => H2O + Trans-Dec-2-enoyl-[acyl-carrier protein] in the cytosol. 3-hydroxyacyl-[acyl-carrier-protein] dehydratase (n-C10:0) (EC 4.2.1.59), encoded by WP_030916365.1.
- H+ + Nicotinamide adenine dinucleotide - reduced + Trans-Dec-2-enoyl-[acyl-carrier protein] => Decanoyl-ACP (n-C10:0ACP) + Nicotinamide adenine dinucleotide in the cytosol. Enoyl-[acyl-carrier-protein] reductase (NADH) (n-C10:0) (EC 2.3.1.-), encoded by WP_084195063.1.
- Decanoyl-ACP (n-C10:0ACP) + H+ + Malonyl-[acyl-carrier protein] => 3-Oxododecanoyl-[acyl-carrier protein] + Acyl carrier protein + CO2 in the cytosol. 3-oxoacyl-[acyl-carrier-protein] synthase (n-C12:0) (EC 2.3.1.86), encoded by WP_030917091.1 or WP_030920152.1 or WP_051751818.1.
- 3-Oxododecanoyl-[acyl-carrier protein] + H+ + Nicotinamide adenine dinucleotide phosphate - reduced <=> (R)-3-Hydroxydodecanoyl-[acyl-carrier protein] + Nicotinamide adenine dinucleotide phosphate in the cytosol. 3-oxoacyl-[acyl-carrier-protein] reductase (n-C12:0) (EC 2.3.1.86), encoded by WP_030904223.1 or WP_030904333.1 or WP_030912718.1 or WP_030916371.1 or WP_037972082.1 or WP_084195266.1.
- (R)-3-Hydroxydodecanoyl-[acyl-carrier protein] => H2O + Trans-Dodec-2-enoyl-[acyl-carrier protein] in the cytosol. 3-hydroxyacyl-[acyl-carrier-protein] dehydratase (n-C12:0) (EC 4.2.1.59), encoded by WP_030916365.1.
- H+ + Nicotinamide adenine dinucleotide - reduced + Trans-Dodec-2-enoyl-[acyl-carrier protein] => Dodecanoyl-ACP (n-C12:0ACP) + Nicotinamide adenine dinucleotide in the cytosol. Enoyl-[acyl-carrier-protein] reductase (NADH) (n-C12:0) (EC 2.3.1.-), encoded by WP_084195063.1.
- Dodecanoyl-ACP (n-C12:0ACP) + H+ + Malonyl-[acyl-carrier protein] => 3-Oxotetradecanoyl-[acyl-carrier protein] + Acyl carrier protein + CO2 in the cytosol. 3-oxoacyl-[acyl-carrier-protein] synthase (n-C14:0) (EC 2.3.1.86), encoded by WP_030917091.1 or WP_030920152.1 or WP_051751818.1.
- 3-Oxotetradecanoyl-[acyl-carrier protein] + H+ + Nicotinamide adenine dinucleotide phosphate - reduced <=> (R)-3-Hydroxytetradecanoyl-[acyl-carrier protein] + Nicotinamide adenine dinucleotide phosphate in the cytosol. 3-oxoacyl-[acyl-carrier-protein] reductase (n-C14:0) (EC 2.3.1.86), encoded by WP_030904223.1 or WP_030904333.1 or WP_030912718.1 or WP_030916371.1 or WP_037972082.1 or WP_084195266.1.
- (R)-3-Hydroxytetradecanoyl-[acyl-carrier protein] => H2O + Trans-Tetradec-2-enoyl-[acyl-carrier protein] in the cytosol. 3-hydroxyacyl-[acyl-carrier-protein] dehydratase (n-C14:0) (EC 4.2.1.59), encoded by WP_030916365.1.
- H+ + Nicotinamide adenine dinucleotide - reduced + Trans-Tetradec-2-enoyl-[acyl-carrier protein] => Myristoyl-ACP (n-C14:0ACP) + Nicotinamide adenine dinucleotide in the cytosol. Enoyl-[acyl-carrier-protein] reductase (NADH) (n-C14:0) (EC 2.3.1.-), encoded by WP_084195063.1.
- H+ + Malonyl-[acyl-carrier protein] + Myristoyl-ACP (n-C14:0ACP) => 3-Oxohexadecanoyl-[acyl-carrier protein] + Acyl carrier protein + CO2 in the cytosol. 3-oxoacyl-[acyl-carrier-protein] synthase (n-C16:0) (EC 2.3.1.86), encoded by WP_030917091.1 or WP_030920152.1 or WP_051751818.1.
- 3-Oxohexadecanoyl-[acyl-carrier protein] + H+ + Nicotinamide adenine dinucleotide phosphate - reduced <=> R-3-hydroxypalmitoyl-[acyl-carrier protein] + Nicotinamide adenine dinucleotide phosphate in the cytosol. 3-oxoacyl-[acyl-carrier-protein] reductase (n-C16:0) (EC 2.3.1.86), encoded by WP_030904223.1 or WP_030904333.1 or WP_030912718.1 or WP_030916371.1 or WP_037972082.1 or WP_084195266.1.
- R-3-hydroxypalmitoyl-[acyl-carrier protein] => H2O + Trans-Hexadec-2-enoyl-[acyl-carrier protein] in the cytosol. 3-hydroxyacyl-[acyl-carrier-protein] dehydratase (n-C16:0) (EC 4.2.1.59), encoded by WP_030916365.1.
- H+ + Nicotinamide adenine dinucleotide - reduced + Trans-Hexadec-2-enoyl-[acyl-carrier protein] => Nicotinamide adenine dinucleotide + Palmitoyl-ACP (n-C16:0ACP) in the cytosol. Enoyl-[acyl-carrier-protein] reductase (NADH) (n-C16:0) (EC 1.3.1.9), encoded by WP_084195063.1.
- H+ + Malonyl-[acyl-carrier protein] + Palmitoyl-ACP (n-C16:0ACP) => 3-Oxooctadecanoyl-[acyl-carrier protein] + Acyl carrier protein + CO2 in the cytosol. 3-oxoacyl-[acyl-carrier-protein] synthase (n-C18:0) (EC 2.3.1.41), encoded by WP_030917091.1 or WP_030920152.1 or WP_051751818.1.
- 3-Oxooctadecanoyl-[acyl-carrier protein] + H+ + Nicotinamide adenine dinucleotide phosphate - reduced <=> (R)-3-Hydroxyoctadecanoyl-[acyl-carrier protein] + Nicotinamide adenine dinucleotide phosphate in the cytosol. 3-oxoacyl-[acyl-carrier-protein] reductase (n-C18:0) (EC 1.1.1.100), encoded by WP_030904223.1 or WP_030904333.1 or WP_030912718.1 or WP_030916371.1 or WP_037972082.1 or WP_084195266.1.
- (R)-3-Hydroxyoctadecanoyl-[acyl-carrier protein] => H2O + Trans-octadec-2-enoyl-[acyl-carrier protein] in the cytosol. 3-hydroxyacyl-[acyl-carrier-protein] dehydratase (n-C18:0) (EC 4.2.1.61), encoded by WP_030916365.1.
- H+ + Nicotinamide adenine dinucleotide - reduced + Trans-octadec-2-enoyl-[acyl-carrier protein] => Nicotinamide adenine dinucleotide + Octadecanoyl-ACP (n-C18:0ACP) in the cytosol. Enoyl-[acyl-carrier-protein] reductase (NADH) (n-C18:0) (EC 1.3.1.9), encoded by WP_084195063.1.
- Acyl carrier protein + ATP + Tetradecanoate (n-C14:0) => AMP + Myristoyl-ACP (n-C14:0ACP) + Diphosphate in the cytosol. Acyl-[acyl-carrier-protein] synthetase (n-C14:0) (EC 6.2.1.20), encoded by WP_030917184.1.
- Acyl carrier protein + ATP + Tetradecenoate (n-C14:1) => AMP + Diphosphate + Cis-tetradec-7-enoyl-[acyl-carrier protein] (n-C14:1) in the cytosol. Acyl-[acyl-carrier-protein] synthetase  (n-C14:1) (EC 6.2.1.20), encoded by WP_030917184.1.
- H+ + Malonyl-[acyl-carrier protein] + Cis-tetradec-7-enoyl-[acyl-carrier protein] (n-C14:1) => 3-oxo-cis-palm-9-eoyl-[acyl-carrier protein] + Acyl carrier protein + CO2 in the cytosol. 3-oxoacyl-[acyl-carrier-protein] synthase (n-C16:1) (EC 2.3.1.41), encoded by WP_030917091.1 or WP_030920152.1 or WP_051751818.1.
- 3-oxo-cis-palm-9-eoyl-[acyl-carrier protein] + H+ + Nicotinamide adenine dinucleotide phosphate - reduced => (R)-3-hydroxy-cis-palm-9-eoyl-[acyl-carrier protein] + Nicotinamide adenine dinucleotide phosphate in the cytosol. 3-oxoacyl-[acyl-carrier-protein] reductase (n-C16:1) (EC 1.1.1.100), encoded by WP_030904223.1 or WP_030904333.1 or WP_030912718.1 or WP_030916371.1 or WP_037972082.1 or WP_084195266.1.
- (R)-3-hydroxy-cis-palm-9-eoyl-[acyl-carrier protein] => H2O + Trans-3-cis-9-palmitoleoyl-[acyl-carrier protein] in the cytosol. 3-hydroxyacyl-[acyl-carrier-protein] dehydratase (n-C16:1) (EC 4.2.1.61), encoded by WP_030916365.1.
- H+ + Nicotinamide adenine dinucleotide - reduced + Trans-3-cis-9-palmitoleoyl-[acyl-carrier protein] => Cis-hexadec-9-enoyl-[acyl-carrier protein] (n-C16:1) + Nicotinamide adenine dinucleotide in the cytosol. Enoyl-[acyl-carrier-protein] reductase (NADH) (n-C16:1) (EC 1.3.1.9), encoded by WP_084195063.1.
- H+ + Cis-hexadec-9-enoyl-[acyl-carrier protein] (n-C16:1) + Malonyl-[acyl-carrier protein] => 3-oxo-cis-vacc-11-enoyl-[acyl-carrier protein] + Acyl carrier protein + CO2 in the cytosol. 3-oxoacyl-[acyl-carrier-protein] synthase (n-C18:1) (EC 2.3.1.179), encoded by WP_030917091.1 or WP_030920152.1 or WP_051751818.1.
- 3-oxo-cis-vacc-11-enoyl-[acyl-carrier protein] + H+ + Nicotinamide adenine dinucleotide phosphate - reduced => (R)-3-hydroxy-cis-vacc-11-enoyl-[acyl-carrier protein] + Nicotinamide adenine dinucleotide phosphate in the cytosol. 3-oxoacyl-[acyl-carrier-protein] reductase (n-C18:1) (EC 1.1.1.100), encoded by WP_030904223.1 or WP_030904333.1 or WP_030912718.1 or WP_030916371.1 or WP_037972082.1 or WP_084195266.1.
- (R)-3-hydroxy-cis-vacc-11-enoyl-[acyl-carrier protein] => H2O + Trans-3-cis-11-vacceoyl-[acyl-carrier protein] in the cytosol. 3-hydroxyacyl-[acyl-carrier-protein] dehydratase (n-C18:1) (EC 4.2.1.61), encoded by WP_030916365.1.
- H+ + Nicotinamide adenine dinucleotide - reduced + Trans-3-cis-11-vacceoyl-[acyl-carrier protein] => Nicotinamide adenine dinucleotide + Cis-octadec-11-enoyl-[acyl-carrier protein] (n-C18:1) in the cytosol. Enoyl-[acyl-carrier-protein] reductase (NADH) (n-C18:1) (EC 1.3.1.9), encoded by WP_084195063.1.
- Acyl carrier protein + ATP + Hexadecanoate (n-C16:0) => AMP + Palmitoyl-ACP (n-C16:0ACP) + Diphosphate in the cytosol. Acyl-[acyl-carrier-protein] synthetase  (n-C16:0) (EC 6.2.1.20), encoded by WP_030917184.1.
- Acyl carrier protein + ATP + Hexadecenoate (n-C16:1) => AMP + Cis-hexadec-9-enoyl-[acyl-carrier protein] (n-C16:1) + Diphosphate in the cytosol. Acyl-[acyl-carrier-protein] synthetase  (n-C16:1), encoded by WP_030917184.1.
- Acyl carrier protein + ATP + Octadecenoate (n-C18:1) => AMP + Cis-octadec-11-enoyl-[acyl-carrier protein] (n-C18:1) + Diphosphate in the cytosol. Acyl-[acyl-carrier-protein] synthetase  (n-C18:1), encoded by WP_030917184.1.
- Acyl carrier protein + ATP + Octadecanoate (n-C18:0) => AMP + Octadecanoyl-ACP (n-C18:0ACP) + Diphosphate in the cytosol. Acyl-[acyl-carrier-protein] synthetase  (n-C18:0) (EC 6.2.1.20), encoded by WP_030917184.1.
- Acyl carrier protein + ATP + Dodecanoate (n-C12:0) => AMP + Dodecanoyl-ACP (n-C12:0ACP) + Diphosphate in the cytosol. Acyl-[acyl-carrier-protein] synthetase  (n-C12:0) (EC 6.2.1.), encoded by WP_030917184.1.
- Acyl carrier protein + ATP + Decanoate (n-C10:0) => AMP + Decanoyl-ACP (n-C10:0ACP) + Diphosphate in the cytosol. Acyl-[acyl-carrier-protein] synthetase  (n-C10:0) (EC 6.2.1.20), encoded by WP_030917184.1.
- Acyl carrier protein + ATP + Octanoate (n-C8:0) => AMP + Octanoyl-ACP (n-C8:0ACP) + Diphosphate in the cytosol. Acyl-[acyl-carrier-protein] synthetase  (n-C8:0) (EC 6.2.1.), encoded by WP_030917184.1.
- Trans-Dec-2-enoyl-[acyl-carrier protein] <=> Cis-dec-3-enoyl-[acyl-carrier protein] (n-C10:1) in the cytosol. Trans-2-decenoyl-ACP isomerase, no gene assigned.
- Cis-dec-3-enoyl-[acyl-carrier protein] (n-C10:1) + H+ + Malonyl-[acyl-carrier protein] => 3-oxo-cis-dodec-5-enoyl-[acyl-carrier protein] + Acyl carrier protein + CO2 in the cytosol. 3-oxoacyl-[acyl-carrier-protein] synthase (n-C12:1) (EC 2.3.1.41), encoded by WP_030917091.1 or WP_030920152.1 or WP_051751818.1.
- 3-oxo-cis-dodec-5-enoyl-[acyl-carrier protein] + H+ + Nicotinamide adenine dinucleotide phosphate - reduced => (R)-3-hydroxy-cis-dodec-5-enoyl-[acyl-carrier protein] + Nicotinamide adenine dinucleotide phosphate in the cytosol. 3-oxoacyl-[acyl-carrier-protein] reductase (n-C12:1) (EC 1.1.1.100), encoded by WP_030904223.1 or WP_030904333.1 or WP_030912718.1 or WP_030916371.1 or WP_037972082.1 or WP_084195266.1.
- (R)-3-hydroxy-cis-dodec-5-enoyl-[acyl-carrier protein] => H2O + Trans-3-cis-5-dodecenoyl-[acyl-carrier protein] in the cytosol. 3-hydroxyacyl-[acyl-carrier-protein] dehydratase (n-C12:1) (EC 4.2.1.61), encoded by WP_030916365.1.
- H+ + Nicotinamide adenine dinucleotide - reduced + Trans-3-cis-5-dodecenoyl-[acyl-carrier protein] => Cis-dodec-5-enoyl-[acyl-carrier protein] (n-C12:1) + Nicotinamide adenine dinucleotide in the cytosol. Enoyl-[acyl-carrier-protein] reductase (NADH) (n-C12:1) (EC 1.3.1.9), encoded by WP_084195063.1.
- Cis-dodec-5-enoyl-[acyl-carrier protein] (n-C12:1) + H+ + Malonyl-[acyl-carrier protein] => 3-oxo-cis-myristol-7-eoyl-[acyl-carrier protein] + Acyl carrier protein + CO2 in the cytosol. 3-oxoacyl-[acyl-carrier-protein] synthase (n-C14:1) (EC 2.3.1.41), encoded by WP_030917091.1 or WP_030920152.1 or WP_051751818.1.
- 3-oxo-cis-myristol-7-eoyl-[acyl-carrier protein] + H+ + Nicotinamide adenine dinucleotide phosphate - reduced => (R)-3-hydroxy-cis-myristol-7-eoyl-[acyl-carrier protein] + Nicotinamide adenine dinucleotide phosphate in the cytosol. 3-oxoacyl-[acyl-carrier-protein] reductase (n-C14:1) (EC 1.1.1.100), encoded by WP_030904223.1 or WP_030904333.1 or WP_030912718.1 or WP_030916371.1 or WP_037972082.1 or WP_084195266.1.
- (R)-3-hydroxy-cis-myristol-7-eoyl-[acyl-carrier protein] => H2O + Trans-3-cis-7-myristoleoyl-[acyl-carrier protein] in the cytosol. 3-hydroxyacyl-[acyl-carrier-protein] dehydratase (n-C14:1) (EC 4.2.1.61), encoded by WP_030916365.1.
- H+ + Nicotinamide adenine dinucleotide - reduced + Trans-3-cis-7-myristoleoyl-[acyl-carrier protein] => Nicotinamide adenine dinucleotide + Cis-tetradec-7-enoyl-[acyl-carrier protein] (n-C14:1) in the cytosol. Enoyl-[acyl-carrier-protein] reductase (NADH) (n-C14:1) (EC 1.3.1.9), encoded by WP_084195063.1.
- 2 D-Alanine + ATP <=> ADP + D-Alanyl-D-alanine + H+ + Phosphate in the cytosol. D-alanine-D-alanine ligase (reversible) (EC 6.3.2.4), encoded by WP_030913591.1 or WP_030919646.1.
- D-Alanyl-D-alanine + ATP + UDP-N-acetylmuramoyl-L-alanyl-D-gamma-glutamyl-meso-2,6-diaminopimelate => ADP + H+ + Phosphate + UDP-N-acetylmuramoyl-L-alanyl-D-glutamyl-meso-2,6-diaminopimeloyl-D-alanyl-D-alanine in the cytosol. UDP-N-acetylmuramoyl-L-alanyl-D-glutamyl-meso-2,6-diaminopimeloyl-D-alanyl-D-alanine synthetase (EC 6.3.2.10), no gene assigned.
- Undecaprenyl phosphate + UDP-N-acetylmuramoyl-L-alanyl-D-glutamyl-meso-2,6-diaminopimeloyl-D-alanyl-D-alanine => Undecaprenyl-diphospho-N-acetylmuramoyl-L-alanyl-D-glutamyl-meso-2,6-diaminopimeloyl-D-alanyl-D-alanine + UMP in the cytosol. Phospho-N-acetylmuramoyl-pentapeptide-transferase (meso-2,6-diaminopimelate) (EC 2.7.8.13), encoded by WP_030909848.1.
- UDP-N-acetyl-D-glucosamine + Undecaprenyl-diphospho-N-acetylmuramoyl-L-alanyl-D-glutamyl-meso-2,6-diaminopimeloyl-D-alanyl-D-alanine => H+ + Undecaprenyl-diphospho-N-acetylmuramoyl-(N-acetylglucosamine)-L-ala-D-glu-meso-2,6-diaminopimeloyl-D-ala-D-ala + UDP in the cytosol. UDP-N-acetylglucosamine-N-acetylmuramyl-(pentapeptide)pyrophosphoryl-undecaprenol N-acetylglucosamine transferase (EC 2.4.1.227), encoded by WP_030909838.1 or WP_030915218.1.
- Ethanolamine => Acetaldehyde + Ammonium in the cytosol. Ethanolamine ammonia-lyase (EC 4.3.1.7), no gene assigned.
- ATP [cytosol] + Coenzyme A [cytosol] + Decanoate (n-C10:0) [periplasm] + H+ [periplasm] => AMP [cytosol] + Decanoyl-CoA (n-C10:0CoA) [cytosol] + H+ [cytosol] + Diphosphate [cytosol]. Fatty-acid-CoA ligase (decanoate transport via vectoral Co-A coupling), encoded by WP_030909617.1 or WP_030915375.1 or WP_030917184.1 or WP_030920065.1 or WP_051752651.1 or WP_051753372.1 or WP_084195726.1.
- Decanoyl-CoA (n-C10:0CoA) + H2O => Coenzyme A + Decanoate (n-C10:0) + H+ in the cytosol. Fatty-acid-CoA thioesterase (decanoate) (EC 3.1.2.2), encoded by WP_030910447.1.
- ATP [cytosol] + Coenzyme A [cytosol] + Dodecanoate (n-C12:0) [periplasm] + H+ [periplasm] => AMP [cytosol] + Dodecanoyl-CoA (n-C12:0CoA) [cytosol] + H+ [cytosol] + Diphosphate [cytosol]. Fatty-acid-CoA ligase (dodecanoate transport via vectoral Co-A coupling), encoded by WP_030909617.1 or WP_030915375.1 or WP_030917184.1 or WP_030920065.1 or WP_051752651.1 or WP_051753372.1 or WP_084195726.1.
- Dodecanoyl-CoA (n-C12:0CoA) + H2O => Coenzyme A + Dodecanoate (n-C12:0) + H+ in the cytosol. Fatty-acid-CoA thioesterase (dodecanoate) (EC 3.1.2.2), encoded by WP_030910447.1.
- ATP [cytosol] + Coenzyme A [cytosol] + H+ [periplasm] + Tetradecanoate (n-C14:0) [periplasm] => AMP [cytosol] + H+ [cytosol] + Diphosphate [cytosol] + Tetradecanoyl-CoA (n-C14:0CoA) [cytosol]. Fatty-acid-CoA ligase (tetradecanoate transport via vectoral Co-A coupling), encoded by WP_030909617.1 or WP_030915375.1 or WP_030917184.1 or WP_030920065.1 or WP_051752651.1 or WP_051753372.1 or WP_084195726.1.
- H2O + Tetradecanoyl-CoA (n-C14:0CoA) => Coenzyme A + H+ + Tetradecanoate (n-C14:0) in the cytosol. Fatty-acid-CoA thioesterase (tetradecanoate) (EC 3.1.2.2), encoded by WP_030910447.1.
- ATP [cytosol] + Coenzyme A [cytosol] + H+ [periplasm] + Tetradecenoate (n-C14:1) [periplasm] => AMP [cytosol] + H+ [cytosol] + Diphosphate [cytosol] + Tetradecenoyl-CoA (n-C14:1CoA) [cytosol]. Fatty-acid-CoA ligase (tetradecenoate transport via vectoral Co-A coupling), encoded by WP_030909617.1 or WP_030915375.1 or WP_030917184.1 or WP_030920065.1 or WP_051752651.1 or WP_051753372.1 or WP_084195726.1.
- H2O + Tetradecenoyl-CoA (n-C14:1CoA) => Coenzyme A + H+ + Tetradecenoate (n-C14:1) in the cytosol. Fatty-acid-CoA thioesterase (tetradecenoate), encoded by WP_030910447.1.
- ATP [cytosol] + Coenzyme A [cytosol] + H+ [periplasm] + Hexadecanoate (n-C16:0) [periplasm] => AMP [cytosol] + H+ [cytosol] + Palmitoyl-CoA (n-C16:0CoA) [cytosol] + Diphosphate [cytosol]. Fatty-acid-CoA ligase (hexadecanoate transport via vectoral Co-A coupling), encoded by WP_030909617.1 or WP_030915375.1 or WP_030917184.1 or WP_030920065.1 or WP_051752651.1 or WP_051753372.1 or WP_084195726.1.
- H2O + Palmitoyl-CoA (n-C16:0CoA) => Coenzyme A + H+ + Hexadecanoate (n-C16:0) in the cytosol. Fatty-acid-CoA thioesterase (hexadecanoate) (EC 3.1.2.22), encoded by WP_030910447.1.
- ATP [cytosol] + Coenzyme A [cytosol] + H+ [periplasm] + Hexadecenoate (n-C16:1) [periplasm] => AMP [cytosol] + H+ [cytosol] + Hexadecenoyl-CoA (n-C16:1CoA) [cytosol] + Diphosphate [cytosol]. Fatty-acid-CoA ligase (hexadecenoate transport via vectoral Co-A coupling), encoded by WP_030909617.1 or WP_030915375.1 or WP_030917184.1 or WP_030920065.1 or WP_051752651.1 or WP_051753372.1 or WP_084195726.1.
- H2O + Hexadecenoyl-CoA (n-C16:1CoA) => Coenzyme A + H+ + Hexadecenoate (n-C16:1) in the cytosol. Fatty-acid-CoA thioesterase (hexadecenoate), encoded by WP_030910447.1.
- ATP [cytosol] + Coenzyme A [cytosol] + H+ [periplasm] + Octadecanoate (n-C18:0) [periplasm] => AMP [cytosol] + H+ [cytosol] + Diphosphate [cytosol] + Stearoyl-CoA (n-C18:0CoA) [cytosol]. Fatty-acid-CoA ligase (octadecanoate transport via vectoral Co-A coupling), encoded by WP_030909617.1 or WP_030915375.1 or WP_030917184.1 or WP_030920065.1 or WP_051752651.1 or WP_051753372.1 or WP_084195726.1.
- H2O + Stearoyl-CoA (n-C18:0CoA) => Coenzyme A + H+ + Octadecanoate (n-C18:0) in the cytosol. Fatty-acid-CoA thioesterase (octadecanoate) (EC 3.1.2.2), encoded by WP_030910447.1.
- ATP [cytosol] + Coenzyme A [cytosol] + H+ [periplasm] + Octadecenoate (n-C18:1) [periplasm] => AMP [cytosol] + H+ [cytosol] + Octadecenoyl-CoA (n-C18:1CoA) [cytosol] + Diphosphate [cytosol]. Fatty-acid-CoA ligase (octadecenoate transport via vectoral Co-A coupling), encoded by WP_030909617.1 or WP_030915375.1 or WP_030917184.1 or WP_030920065.1 or WP_051752651.1 or WP_051753372.1 or WP_084195726.1.
- H2O + Octadecenoyl-CoA (n-C18:1CoA) => Coenzyme A + H+ + Octadecenoate (n-C18:1) in the cytosol. Fatty-acid-CoA thioesterase (octadecenoate), encoded by WP_030910447.1.
- ATP [cytosol] + Coenzyme A [cytosol] + H+ [periplasm] + Hexanoate (n-C6:0) [periplasm] => AMP [cytosol] + H+ [cytosol] + Hexanoyl-CoA (n-C6:0CoA) [cytosol] + Diphosphate [cytosol]. Fatty-acid-CoA ligase (hexanoate transport via vectoral Co-A coupling), encoded by WP_030909617.1 or WP_030915375.1 or WP_030917184.1 or WP_030920065.1 or WP_051752651.1 or WP_051753372.1 or WP_084195726.1.
- H2O + Hexanoyl-CoA (n-C6:0CoA) => Coenzyme A + H+ + Hexanoate (n-C6:0) in the cytosol. Fatty-acid-CoA thioesterase (hexanoate), encoded by WP_030910447.1.
- ATP [cytosol] + Coenzyme A [cytosol] + H+ [periplasm] + Octanoate (n-C8:0) [periplasm] => AMP [cytosol] + H+ [cytosol] + Octanoyl-CoA (n-C8:0CoA) [cytosol] + Diphosphate [cytosol]. Fatty-acid-CoA ligase (octanoate transport via vectoral Co-A coupling), encoded by WP_030909617.1 or WP_030915375.1 or WP_030917184.1 or WP_030920065.1 or WP_051752651.1 or WP_051753372.1 or WP_084195726.1.
- H2O + Octanoyl-CoA (n-C8:0CoA) => Coenzyme A + H+ + Octanoate (n-C8:0) in the cytosol. Fatty-acid-CoA thioesterase (octanoate), encoded by WP_030910447.1.
- Acetyl-CoA + D-Glucosamine 1-phosphate => N-Acetyl-D-glucosamine 1-phosphate + Coenzyme A + H+ in the cytosol. Glucosamine-1-phosphate N-acetyltransferase (EC 2.3.1.157), encoded by WP_030907488.1 or WP_030911054.1.
- N-Acetyl-D-glucosamine 1-phosphate + H+ + UTP => Diphosphate + UDP-N-acetyl-D-glucosamine in the cytosol. UDP-N-acetylglucosamine diphosphorylase (EC 2.7.7.23), encoded by WP_030907488.1 or WP_030911054.1.
- Phosphoenolpyruvate + UDP-N-acetyl-D-glucosamine => Phosphate + UDP-N-acetyl-3-O-(1-carboxyvinyl)-D-glucosamine in the cytosol. UDP-N-acetylglucosamine 1-carboxyvinyltransferase (EC 2.5.1.7), encoded by WP_030909753.1 or WP_030916131.1.
- H+ + Nicotinamide adenine dinucleotide phosphate - reduced + UDP-N-acetyl-3-O-(1-carboxyvinyl)-D-glucosamine => Nicotinamide adenine dinucleotide phosphate + UDP-N-acetylmuramate in the cytosol. UDP-N-acetylenolpyruvoylglucosamine reductase (EC 1.3.1.98), encoded by WP_030921759.1.
- L-Alanine + ATP + UDP-N-acetylmuramate => ADP + H+ + Phosphate + UDP-N-acetylmuramoyl-L-alanine in the cytosol. UDP-N-acetylmuramoyl-L-alanine synthetase (EC 6.3.2.8), encoded by WP_030909835.1.
- ATP + D-Glutamate + UDP-N-acetylmuramoyl-L-alanine => ADP + H+ + Phosphate + UDP-N-acetylmuramoyl-L-alanyl-D-glutamate in the cytosol. UDP-N-acetylmuramoyl-L-alanyl-D-glutamate synthetase (EC 6.3.2.9), encoded by WP_030909845.1.
- Meso-2,6-Diaminoheptanedioate + ATP + UDP-N-acetylmuramoyl-L-alanyl-D-glutamate => ADP + H+ + Phosphate + UDP-N-acetylmuramoyl-L-alanyl-D-gamma-glutamyl-meso-2,6-diaminopimelate in the cytosol. UDP-N-acetylmuramoyl-L-alanyl-D-glutamyl-meso-2,6-diaminopimelate synthetase (EC 6.3.2.13), encoded by WP_030909853.1 or WP_030924512.1.
- CTP + D-Glucose 1-phosphate + H+ <=> Diphosphate + CDP-glucose in the cytosol. Alpha-D-glucose cytidylyltransferase (EC 2.7.7.33), encoded by WP_030924634.1.
- CDP-glucose => H2O + CDP-4-dehydro-6-deoxy-D-glucose in the cytosol. CDP glucose 4 6 dehydratase (EC 4.2.1.45), no gene assigned.
- H+ + Nicotinamide adenine dinucleotide - reduced + CDP-4-dehydro-6-deoxy-D-glucose => H2O + Nicotinamide adenine dinucleotide + CDP-4-dehydro-3-6-dideoxy-D-glucose in the cytosol. CDP 4 dehydro 6 deoxyglucose reductase, no gene assigned.
- H+ + Nicotinamide adenine dinucleotide - reduced + CDP-4-dehydro-3-6-dideoxy-D-glucose => Nicotinamide adenine dinucleotide + CDP-abequose in the cytosol. CDP abequose synthase, no gene assigned.
- CDP-abequose + Undecaprenyl diphosphate galactose-rhamnose-mannose => CDP + H+ + Undecaprenyl diphosphate galactose-rhamnose-mannose-abequose in the cytosol. Abequosyl transferase, no gene assigned.
- Acetyl-CoA + Undecaprenyl diphosphate galactose-rhamnose-mannose-abequose => Coenzyme A + Undecaprenyl diphosphate galactose-rhamnose-mannose-abequose-acetyl in the cytosol. O-antigen Acetyl-Transferase, no gene assigned.
- DTTP + D-Glucose 1-phosphate + H+ => DTDPglucose + Diphosphate in the cytosol. Glucose-1-phosphate thymidylyltransferase (EC 2.7.7.24), encoded by WP_030905310.1 or WP_030924634.1.
- DTDPglucose => DTDP-4-dehydro-6-deoxy-D-glucose + H2O in the cytosol. DTDPglucose 4,6-dehydratase (EC 4.2.1.46), encoded by WP_030905305.1.
- DTDP-4-dehydro-6-deoxy-D-glucose => DTDP-4-dehydro-6-deoxy-L-mannose in the cytosol. DTDP-4-dehydrorhamnose 3,5-epimerase (EC 5.1.3.13), encoded by WP_030905292.1 or WP_030925981.1.
- DTDP-4-dehydro-6-deoxy-L-mannose + H+ + Nicotinamide adenine dinucleotide phosphate - reduced => DTDP-L-rhamnose + Nicotinamide adenine dinucleotide phosphate in the cytosol. DTDP-4-dehydrorhamnose reductase (EC 1.1.1.133), encoded by WP_030905289.1.
- DTDP-L-rhamnose + Undecaprenyl diphosphate galactose => DTDP + H+ + Undecaprenyl diphosphate galactose-rhamnose in the cytosol. Rhamnosyl transferase, no gene assigned.
- GDP-D-mannose + Undecaprenyl diphosphate galactose-rhamnose => GDP + H+ + Undecaprenyl diphosphate galactose-rhamnose-mannose in the cytosol. Mannosyl transferase, no gene assigned.
- D-Glucose 1-phosphate + H+ + UTP => Diphosphate + UDPglucose in the cytosol. UTP-glucose-1-phosphate uridylyltransferase (irreversible) (EC 2.7.7.9), encoded by WP_030923078.1 or WP_030923497.1.
- H2O + 2 Nicotinamide adenine dinucleotide + UDPglucose => 3 H+ + 2 Nicotinamide adenine dinucleotide - reduced + UDP-D-glucuronate in the cytosol. UDPglucose 6-dehydrogenase (EC 1.1.1.22), encoded by WP_030907540.1 or WP_030916103.1 or WP_030925973.1.
- D-Fructose 6-phosphate + L-Glutamine => D-Glucosamine 6-phosphate + L-Glutamate in the cytosol. Glutamine-fructose-6-phosphate transaminase (EC 2.6.1.16), encoded by WP_030907288.1 or WP_030908416.1 or WP_030912842.1.
- D-Glucosamine 1-phosphate <=> D-Glucosamine 6-phosphate in the cytosol. Phosphoglucosamine mutase (EC 5.4.2.10), no gene assigned.
- D-Glutamate <=> L-Glutamate in the cytosol. Glutamate racemase (EC 5.1.1.3), encoded by WP_037969442.1.
- H2O + Two linked disacharide pentapeptide and tripeptide murein units (uncrosslinked, middle of chain) => D-Alanine + Two linked disacharide tetrapeptide and tripeptide murein units (uncrosslinked, middle of chain) in the extracellular space. Murein D,D-carboxypeptidase (murein5p3p) (periplasm) (EC 3.4.16.4), encoded by WP_030912014.1.
- H2O + 1D-myo-Inositol 1-phosphate => Myo-Inositol + Phosphate in the cytosol. Myo-inositol 1-phosphatase (EC 3.1.3.25), encoded by WP_030914115.1 or WP_030926125.1 or WP_037970935.1 or WP_037970975.1 or WP_084195541.1.
- 2 Undecaprenyl-diphospho-N-acetylmuramoyl-(N-acetylglucosamine)-L-ala-D-glu-meso-2,6-diaminopimeloyl-D-ala-D-ala => 2 H+ + Two linked disacharide pentapeptide murein units (uncrosslinked, middle of chain) + 2 Undecaprenyl diphosphate in the extracellular space. Murein polymerizing transglycosylase, encoded by WP_084195127.1.
- Two linked disacharide pentapeptide murein units (uncrosslinked, middle of chain) => D-Alanine + Two disacharide linked murein units, pentapeptide crosslinked tetrapeptide (A2pm->D-ala) (middle of chain) in the extracellular space. Murein crosslinking transpeptidase 1A:(A2pm->D-ala) (periplasm), encoded by WP_084195127.1.
- H2O + Two disacharide linked murein units, pentapeptide crosslinked tetrapeptide (A2pm->D-ala) (middle of chain) => D-Alanine + Two disacharide linked murein units, tetrapeptide corsslinked tetrapeptide (A2pm->D-ala) (middle of chain) in the extracellular space. Murein D,D-carboxypeptidase (murein5px4p) (periplasm) (EC 3.4.16.4), encoded by WP_030912014.1.
- Two linked disacharide pentapeptide murein units (uncrosslinked, middle of chain) => D-Alanyl-D-alanine + Two disacharide linked murein units, pentapeptide corsslinked tripeptide (A2pm->A2pm) (middle of chain) in the extracellular space. Murein crosslinking transpeptidase 1B:(A2pm->A2pm) (periplasm), encoded by WP_084195127.1.
- H2O + Two linked disacharide pentapeptide murein units (uncrosslinked, middle of chain) => D-Alanine + Two linked disacharide pentapeptide and tetrapeptide murein units (uncrosslinked, middle of chain) in the extracellular space. Murein D,D-carboxypeptidase (murein5p5p) (periplasm) (EC 3.4.16.4), encoded by WP_030912014.1.
- H2O + Two linked disacharide pentapeptide and tetrapeptide murein units (uncrosslinked, middle of chain) => D-Alanine + Two linked disacharide tetrapeptide murein units (uncrosslinked, middle of chain) in the extracellular space. Murein D,D-carboxypeptidase (murein5p4p) (periplasm) (EC 3.4.16.4), encoded by WP_030912014.1.
- Two linked disacharide pentapeptide murein units (uncrosslinked, middle of chain) + Undecaprenyl-diphospho-N-acetylmuramoyl-(N-acetylglucosamine)-L-ala-D-glu-meso-2,6-diaminopimeloyl-D-ala-D-ala => H+ + Three linked disacharide pentapeptide murein units (uncrosslinked, middle of chain) + Undecaprenyl diphosphate in the extracellular space. Murein polymerizing transglycosylase 2 (three linked units), encoded by WP_084195127.1.
- Three linked disacharide pentapeptide murein units (uncrosslinked, middle of chain) => 2 D-Alanine + Three disacharide linked murein units (pentapeptide crosslinked tetrapeptide (A2pm->D-ala) tetrapeptide corsslinked tetrapeptide (A2pm->D-ala)) (middle of chain) in the extracellular space. Murein crosslinking transpeptidase 1A:(A2pm->D-ala) (periplasm), encoded by WP_084195127.1.
- H2O + Three disacharide linked murein units (pentapeptide crosslinked tetrapeptide (A2pm->D-ala) tetrapeptide corsslinked tetrapeptide (A2pm->D-ala)) (middle of chain) => D-Alanine + Three disacharide linked murein units (tetrapeptide crosslinked tetrapeptide (A2pm->D-ala) & tetrapeptide corsslinked tetrapeptide (A2pm->D-ala)) (middle of chain) in the extracellular space. Murein D,D-carboxypeptidase (murein5px4px4p) (periplasm) (EC 3.4.16.4), encoded by WP_030912014.1.
- H2O + Undecaprenyl diphosphate => H+ + Phosphate + Undecaprenyl phosphate in the cytosol. Undecaprenyl-diphosphatase, encoded by WP_030921720.1.
- 2 H+ + Undecaprenyl phosphate + UDPgalactose => UMP + Undecaprenyl diphosphate galactose in the cytosol. Undecaprenol-phosphate galactosephosphotransferase, no gene assigned.
- GDP-D-mannose + H2O => GMP + 2 H+ + D-Mannose 1-phosphate in the cytosol. GDP-mannose phyrophosphatase (EC 3.6.1.21), encoded by WP_030924285.1.
- GDP + H+ + D-Mannose 1-phosphate => GDP-D-mannose + Phosphate in the cytosol. Mannose-1-phosphate guanylyltransferase (GDP) (EC 2.7.7.22), encoded by WP_084195176.1.